Organism: Musicola paradisiaca Ech703. Proteins placed by automatic annotation (unreviewed entries).

Member: N-acetylmuramic acid 6-phosphate etherase (EC 4.2.1.126). Genes: murQ (Dd703_2775, C6CAQ4)
  N-acetyl-D-muramate 6-phosphate + H2O = N-acetyl-D-glucosamine 6-phosphate + (R)-lactate [RHEA:26410]

Pathway: N-acetylmuramate degradation (amino-sugar metabolism) in Musicola paradisiaca Ech703.
